Organism: Solanum lycopersicum
Source: MapMan bin assignment (PLAZA 5.0)

Genes assigned to this bin (2):
- Solyc00g500065.1
- Solyc07g024040.2

MapMan bin: Photosynthesis > photophosphorylation > photosystem I > PS-I complex > component PsaI
Identifier: 1.1.4.2.9
Parent bin: Photosynthesis > photophosphorylation > photosystem I > PS-I complex
